Polypeptide chain elongation in Delftia lacustris

Class: Protein biosynthesis. Proteins placed by automatic annotation (unreviewed entries).

Other members. Genes: efp (I6G47_09820, A0A1H3RIB7)
